Secondary metabolism > terpenoids > cycloartenol biosynthesis > squalene epoxidase
Anthoceros agrestis, MapMan bin assignment (PLAZA 5.0)

Identifier: 9.1.5.2
Parent bin: Secondary metabolism > terpenoids > cycloartenol biosynthesis

Genes assigned to this bin (1):
- AagrBONN_evm.TU.Sc2ySwM_228.4157
